Bacterial chemotaxis - Borrelia maritima
KEGG pathway bmat02030
Organism: Borrelia maritima (Prokaryotes > Bacteria > Spirochaetota > Borreliella)
Projected from a reference pathway through KEGG orthologs, so not all of it need apply to this organism.
Only part of this genome's gene assignments is listed here.
Class: Cellular Processes > Cell motility

Interactions and regulation (reference wiring, genes placed by orthology)
  fliN inhibits DB723_02835 [cheY] by dephosphorylation.
  DB723_02835 [cheY] acts indirectly on the complex of fliN + fliM + DB723_01090 [fliG].
  The complex of fliN + fliM + DB723_01090 [fliG] acts indirectly on the complex of DB723_01385 [motA] + motB.

Genes
  DB723_01090: flagellar motor switch protein FliG [K02410]
  fliM (DB723_01370): flagellar motor switch protein FliM [K02416]
  fliN (DB723_01365): flagellar motor switch protein FliN [K02417]
  DB723_01385: motility protein A [K02556]
  motB (DB723_01380): flagellar motor protein MotB [K02557]
  DB723_02040: chemotaxis protein CheB [K03412; EC 3.1.1.61, 3.5.1.44]
  DB723_02835: response regulator [K03413]
